Glycerophospholipid metabolism - Clupea harengus (Atlantic herring)
KEGG pathway char00564
Organism: Clupea harengus (Atlantic herring) (Eukaryotes > Animals > Fishes > other Teleostei)
Derived from the reference map by orthology, which does not show that the pathway is active here.
Class: Metabolism > Lipid metabolism

Phosphatidylcholine (PC) biosynthesis, choline => PC (module M00090, complete in this genome):
1) Choline => Choline phosphate. ATP + Choline <=> ADP + Choline phosphate (R01021, EC 2.7.1.32). Catalysed by choline/ethanolamine kinase: chkb (105912030), chka (105904520).
2) Choline phosphate => CDP-choline. CTP + Choline phosphate <=> Diphosphate + CDP-choline (R01890, EC 2.7.7.15). Catalysed by choline-phosphate cytidylyltransferase: pcyt1aa (105899180), pcyt1ab (105911039), pcyt1ba (105905232), pcyt1bb (105894950).
3) CDP-choline => Phosphatidylcholine. CDP-choline + 1,2-Diacyl-sn-glycerol <=> CMP + Phosphatidylcholine (R01321, EC 2.7.8.2). Catalysed by diacylglycerol cholinephosphotransferase: chpt1 (105902621); choline/ethanolamine phosphotransferase: cept1b (105900362), 105906821.

Phosphatidylcholine (PC) biosynthesis, PE => PC (module M00091, complete in this genome):
1) Phosphatidylethanolamine => Phosphatidyl-N-methylethanolamine. S-Adenosyl-L-methionine + Phosphatidylethanolamine <=> S-Adenosyl-L-homocysteine + Phosphatidyl-N-methylethanolamine (R02056, EC 2.1.1.17). Catalysed by phosphatidylethanolamine/phosphatidyl-N-methylethanolamine N-methyltransferase: pemt (105896465).
2) Phosphatidyl-N-methylethanolamine => Phosphatidyl-N-dimethylethanolamine. S-Adenosyl-L-methionine + Phosphatidyl-N-methylethanolamine <=> S-Adenosyl-L-homocysteine + Phosphatidyl-N-dimethylethanolamine (R03424, EC 2.1.1.71). Catalysed by phosphatidylethanolamine/phosphatidyl-N-methylethanolamine N-methyltransferase: pemt.
3) Phosphatidyl-N-dimethylethanolamine => Phosphatidylcholine. S-Adenosyl-L-methionine + Phosphatidyl-N-dimethylethanolamine <=> S-Adenosyl-L-homocysteine + Phosphatidylcholine (R01320, EC 2.1.1.71). Catalysed by phosphatidylethanolamine/phosphatidyl-N-methylethanolamine N-methyltransferase: pemt.

Phosphatidylethanolamine (PE) biosynthesis, ethanolamine => PE (module M00092, complete in this genome):
1) Ethanolamine => Ethanolamine phosphate. ATP + Ethanolamine <=> ADP + Ethanolamine phosphate (R01468, EC 2.7.1.82). Catalysed by ethanolamine kinase: etnk2 (105895906), etnk1 (105897560), 105911294; choline/ethanolamine kinase: chkb, chka.
2) Ethanolamine phosphate => CDP-ethanolamine. CTP + Ethanolamine phosphate <=> Diphosphate + CDP-ethanolamine (R02038, EC 2.7.7.14). Catalysed by ethanolamine-phosphate cytidylyltransferase: 105908955, 105905797.
3) CDP-ethanolamine => Phosphatidylethanolamine. CDP-ethanolamine + 1,2-Diacyl-sn-glycerol <=> CMP + Phosphatidylethanolamine (R02057, EC 2.7.8.1). Catalysed by ethanolaminephosphotransferase: selenoi (105904193); choline/ethanolamine phosphotransferase: cept1b, 105906821.

Phosphatidylethanolamine (PE) biosynthesis, PA => PS => PE (module M00093, partly present):
1) Phosphatidate => CDP-diacylglycerol. CTP + Phosphatidate <=> Diphosphate + CDP-diacylglycerol (R01799, EC 2.7.7.41). Catalysed by phosphatidate cytidylyltransferase: cds1 (105901205), cds2 (105890027).
2) CDP-diacylglycerol => Phosphatidylserine. Reaction R01800. No gene is listed for this step.
3) Phosphatidylserine => Phosphatidylethanolamine. Phosphatidylserine <=> Phosphatidylethanolamine + CO2 (R02055, EC 4.1.1.65). Catalysed by phosphatidylserine decarboxylase: pisd (122129537).

Further reactions:
* Choline => Acetylcholine. Acetyl-CoA + Choline <=> CoA + Acetylcholine (R01023, EC 2.3.1.6). Catalysed by choline O-acetyltransferase: 105895983, chata (105909460).
* Acetylcholine => Choline. Acetylcholine + H2O <=> Choline + Acetate (R01026, EC 3.1.1.7). Catalysed by acetylcholinesterase: ache (105895574).
* Choline phosphate => Choline. Choline phosphate + H2O <=> Choline + Orthophosphate (R06871, EC 3.1.3.75). Catalysed by phosphoethanolamine/phosphocholine phosphatase: phospho1 (105890693), 105891411.
* Phosphatidylcholine => Phosphatidate. Phosphatidylcholine + H2O <=> Phosphatidate + Choline (R01310, EC 3.1.4.4). Catalysed by phospholipase D1/2: pld1a (105908425), pld1b (105894705), si:ch211-168k14.2 (105905900), pld2 (105906633); phospholipase D3/4: pld4 (105908265), pld3 (105909746).
* Phosphatidate => 1,2-Diacyl-sn-glycerol. Phosphatidate + H2O <=> 1,2-Diacyl-sn-glycerol + Orthophosphate (R02239, EC 3.1.3.4). Catalysed by phospholipid phosphatase: 122128766, plpp2b (122129107), 105895834, 122130299, plpp1b (105890223), 122131294, ppap2d (105905761), plpp1a (105894630), plpp2a (105912588), plpp3 (105907782); phosphatidate phosphatase LPIN: lpin2 (105900642), 122130726, lpin1a (105911211), 105894751, 105907332; diacylglycerol diphosphate phosphatase / phosphatidate phosphatase: plpp5 (105904649), plpp4 (105909624).
* 1,2-Diacyl-sn-glycerol => Phosphatidate. ATP + 1,2-Diacyl-sn-glycerol <=> ADP + Phosphatidate (R02240, EC 2.7.1.107). Catalysed by diacylglycerol kinase (ATP): dgkzb (105892362), dgkab (105897929), dgki (105902585), dgkg (105893156), si:dkey-172j4.3 (105903077), dgkza (105889160), dgkq (105911428), dgkd (105909302), dgkh (105893385), dgke (105892294).
* Phosphatidylcholine => 1-Acyl-sn-glycero-3-phosphocholine. Phosphatidylcholine + H2O <=> 1-Acyl-sn-glycero-3-phosphocholine + Fatty acid (R01315, EC 3.1.1.4). Catalysed by secretory phospholipase A2: 105899085, 105900258, 105899090, proca1 (116221742), pla2g10 (122130731), pla2g12a (105904001), pla2g3 (105902630), 116219163, 105895799, 116223326, 105895737; phospholipase B1, membrane-associated: 116223878, 122130951, plb1 (116223567); cytosolic phospholipase A2: pla2g4ab (105910777), 116218983, 122129428, 122131250, 105910565, 105890870, 105890871, 105910569, 105910564; calcium-independent phospholipase A2: pla2g6 (105903837); HRAS-like suppressor 3: 116220989, 105912257, 116225191, 116225192, 105911111, 105912283, 116221529, 105912268, 122130381, 122130382, 122130384, 122133002.
* 1-Acyl-sn-glycero-3-phosphocholine => Phosphatidylcholine. Acyl-CoA + 1-Acyl-sn-glycero-3-phosphocholine <=> CoA + Phosphatidylcholine (R01318, EC 2.3.1.23). Catalysed by lysophosphatidylcholine acyltransferase / lyso-PAF acetyltransferase: lpcat2 (105899785), lpcat1 (105892033), 105905509; lysophospholipid acyltransferase: lpcat4 (105908829); lysophospholipid acyltransferase 5: lpcat3 (116222417).
* Phosphatidylcholine => 2-Acyl-sn-glycero-3-phosphocholine. Phosphatidylcholine + H2O <=> 2-Acyl-sn-glycero-3-phosphocholine + Fatty acid (R01316, EC 3.1.1.32). Catalysed by HRAS-like suppressor 3: 116220989, 105912257, 116225191, 116225192, 105911111, 105912283, 116221529, 105912268, 122130381, 122130382, 122130384, 122133002.
* Phosphatidylcholine => 1-Acyl-sn-glycero-3-phosphocholine. Phosphatidylcholine + Sterol <=> 1-Acyl-sn-glycero-3-phosphocholine + Steryl ester (R02114, EC 2.3.1.43). Catalysed by lecithin-cholesterol acyltransferase: lcat (105905128).
* 1-Acyl-sn-glycero-3-phosphocholine => sn-Glycero-3-phosphocholine. 1-Acyl-sn-glycero-3-phosphocholine + H2O <=> sn-Glycero-3-phosphocholine + Fatty acid (R02746, EC 3.1.1.5). Catalysed by lysophospholipase I: lypla1 (105894791); lysophospholipase III: pla2g15 (105905162); phospholipase B1, membrane-associated: 116223878, 122130951, plb1; lysophospholipid hydrolase: pnpla7b (105891666), 105889125, 122129495, pnpla6 (105891039).
* sn-Glycero-3-phosphocholine => sn-Glycerol 3-phosphate + Choline. sn-Glycero-3-phosphocholine + H2O <=> Choline + sn-Glycerol 3-phosphate (R01030, EC 3.1.4.2). Catalysed by glycerophosphocholine phosphodiesterase GPCPD1: gpcpd1 (105899545).
* sn-Glycerol 3-phosphate <=> Glycerone phosphate. sn-Glycerol 3-phosphate + NAD+ <=> Glycerone phosphate + NADH + H+ (R00842, EC 1.1.1.8). Catalysed by glycerol-3-phosphate dehydrogenase (NAD+): gpd1l (105908915), gpd1a (105899339), 105900688, gpd1b (122129873).
* Glycerone phosphate => Acylglycerone phosphate. Acyl-CoA + Glycerone phosphate <=> CoA + Acylglycerone phosphate (R01013, EC 2.3.1.42). Catalysed by glyceronephosphate O-acyltransferase: gnpat (122132048), 105899822, gnpat2 (105907334).
* 1-Acyl-sn-glycerol 3-phosphate => Phosphatidate. Phosphatidate + CoA <=> 1-Acyl-sn-glycerol 3-phosphate + Acyl-CoA (R02241, EC 2.3.1.51). Catalysed by lysophosphatidate acyltransferase: agpat2 (105902549); lysocardiolipin and lysophospholipid acyltransferase: lclat1 (105905059); lysophospholipid acyltransferase 1/2: mboat2a (105896376), mboat1 (105905486), mboat2b (105894439); lysophosphatidic acid acyltransferase / lysophosphatidylinositol acyltransferase: agpat4 (105890895), agpat3 (105913330); lysophosphatidiate acyltransferase: agpat5 (105911612).
* sn-Glycerol 3-phosphate <=> Glycerone phosphate. sn-Glycerol 3-phosphate + FAD <=> Glycerone phosphate + FADH2 (R00848, EC 1.1.5.3). Catalysed by glycerol-3-phosphate dehydrogenase: gpd2 (105912406), 105902648.
* sn-Glycerol 3-phosphate => 1-Acyl-sn-glycerol 3-phosphate. sn-Glycerol 3-phosphate + Acyl-CoA <=> 1-Acyl-sn-glycerol 3-phosphate + CoA (R00851, EC 2.3.1.15). Catalysed by glycerol-3-phosphate O-acyltransferase 1/2: gpam (105911370), gpat2 (105902707); glycerol-3-phosphate O-acyltransferase 3/4: 105894891, gpat3 (105890389), gpat4 (105890903), agpat9l (105902903).
* CDP-glycerol => sn-Glycerol 3-phosphate. CDP-glycerol + H2O <=> CMP + sn-Glycerol 3-phosphate (R00855, EC 3.6.1.16). Catalysed by manganese-dependent ADP-ribose/CDP-alcohol diphosphatase: adprm (122130802).
* Phosphatidylcholine => Phosphatidylserine. Phosphatidylcholine + L-Serine <=> Phosphatidylserine + Choline (R07377). Catalysed by phosphatidylserine synthase 1: ptdss1b (105905321).
* Phosphatidylserine => 2-Acyl-sn-glycero-3-phosphoserine. Phosphatidylserine + H2O <=> 2-Acyl-sn-glycero-3-phosphoserine + Fatty acid (R04034, EC 3.1.1.111, 3.1.1.32). Catalysed by phosphatidylserine sn-1 acylhydrolase: pla1a (105913278); HRAS-like suppressor 3: 116220989, 105912257, 116225191, 116225192, 105911111, 105912283, 116221529, 105912268, 122130381, 122130382, 122130384, 122133002.
* 2-Acyl-sn-glycero-3-phosphocholine => sn-Glycero-3-phosphocholine. 2-Acyl-sn-glycero-3-phosphocholine + H2O <=> sn-Glycero-3-phosphocholine + Fatty acid (R02747, EC 3.1.1.5). Catalysed by lysophospholipase II: lypla2 (105892170); phospholipase B1, membrane-associated: 116223878, 122130951, plb1; lysophospholipid hydrolase: pnpla7b, 105889125, 122129495, pnpla6.
* Phosphatidylethanolamine => Phosphatidate. Phosphatidylethanolamine + H2O <=> Ethanolamine + Phosphatidate (R02051, EC 3.1.4.4). Catalysed by phospholipase D1/2: pld1a, pld1b, si:ch211-168k14.2, pld2; phospholipase D3/4: pld4, pld3.
* Ethanolamine phosphate => Acetaldehyde. Ethanolamine phosphate + H2O <=> Acetaldehyde + Ammonia + Orthophosphate (R00748, EC 4.2.3.2). Catalysed by ethanolamine-phosphate phospho-lyase: etnppl (105904746).
* Ethanolamine phosphate => N-Methylethanolamine phosphate. S-Adenosyl-L-methionine + Ethanolamine phosphate <=> S-Adenosyl-L-homocysteine + N-Methylethanolamine phosphate (R02037, EC 2.1.1.103). Catalysed by phosphoethanolamine N-methyltransferase: pmt (105903574).
* N-Methylethanolamine phosphate => Phosphodimethylethanolamine. S-Adenosyl-L-methionine + N-Methylethanolamine phosphate <=> S-Adenosyl-L-homocysteine + Phosphodimethylethanolamine (R06868, EC 2.1.1.103). Catalysed by phosphoethanolamine N-methyltransferase: pmt.
* Phosphodimethylethanolamine => Choline phosphate. S-Adenosyl-L-methionine + Phosphodimethylethanolamine <=> S-Adenosyl-L-homocysteine + Choline phosphate (R06869, EC 2.1.1.103). Catalysed by phosphoethanolamine N-methyltransferase: pmt.
* Ethanolamine phosphate => Ethanolamine. Ethanolamine phosphate + H2O <=> Ethanolamine + Orthophosphate (R06870, EC 3.1.3.75). Catalysed by phosphoethanolamine/phosphocholine phosphatase: phospho1, 105891411.
* Phosphatidylethanolamine => 1-Acyl-sn-glycero-3-phosphoethanolamine. Phosphatidylethanolamine + H2O <=> 1-Acyl-sn-glycero-3-phosphoethanolamine + Fatty acid (R02053, EC 3.1.1.4). Catalysed by secretory phospholipase A2: 105899085, 105900258, 105899090, proca1, pla2g10, pla2g12a, pla2g3, 116219163, 105895799, 116223326, 105895737; phospholipase B1, membrane-associated: 116223878, 122130951, plb1; cytosolic phospholipase A2: pla2g4ab, 116218983, 122129428, 122131250, 105910565, 105890870, 105890871, 105910569, 105910564; calcium-independent phospholipase A2: pla2g6; HRAS-like suppressor 3: 116220989, 105912257, 116225191, 116225192, 105911111, 105912283, 116221529, 105912268, 122130381, 122130382, 122130384, 122133002.
* 1-Acyl-sn-glycero-3-phosphoethanolamine => sn-Glycero-3-phosphoethanolamine. 1-Acyl-sn-glycero-3-phosphoethanolamine + H2O <=> Fatty acid + sn-Glycero-3-phosphoethanolamine (R03416, EC 3.1.1.5). Catalysed by lysophospholipase I: lypla1; phospholipase B1, membrane-associated: 116223878, 122130951, plb1; lysophospholipid hydrolase: pnpla7b, 105889125, 122129495, pnpla6.
* sn-Glycero-3-phosphoethanolamine => Ethanolamine + sn-Glycerol 3-phosphate. sn-Glycero-3-phosphoethanolamine + H2O <=> Ethanolamine + sn-Glycerol 3-phosphate (R01470, EC 3.1.4.2). Catalysed by glycerophosphocholine phosphodiesterase GPCPD1: gpcpd1.
* 1-Acyl-sn-glycero-3-phosphoethanolamine => Phosphatidylethanolamine. Phosphatidylethanolamine + CoA <=> 1-Acyl-sn-glycero-3-phosphoethanolamine + Acyl-CoA (R04480, EC 2.3.1.23). Catalysed by lysophospholipid acyltransferase: lpcat4; lysophospholipid acyltransferase 5: lpcat3; lysophospholipid acyltransferase 1/2: mboat2a, mboat1, mboat2b.
* Phosphatidylethanolamine => 2-Acyl-sn-glycero-3-phosphoethanolamine. Phosphatidylethanolamine + H2O <=> 2-Acyl-sn-glycero-3-phosphoethanolamine + Fatty acid (R02054, EC 3.1.1.32). Catalysed by HRAS-like suppressor 3: 116220989, 105912257, 116225191, 116225192, 105911111, 105912283, 116221529, 105912268, 122130381, 122130382, 122130384, 122133002.
* 2-Acyl-sn-glycero-3-phosphoethanolamine => sn-Glycero-3-phosphoethanolamine. 2-Acyl-sn-glycero-3-phosphoethanolamine + H2O <=> Fatty acid + sn-Glycero-3-phosphoethanolamine (R03417, EC 3.1.1.5). Catalysed by lysophospholipase II: lypla2; phospholipase B1, membrane-associated: 116223878, 122130951, plb1; lysophospholipid hydrolase: pnpla7b, 105889125, 122129495, pnpla6.
* Phosphatidylethanolamine => Phosphatidylserine. Phosphatidylethanolamine + L-Serine <=> Phosphatidylserine + Ethanolamine (R07376, EC 2.7.8.29). Catalysed by phosphatidylserine synthase 2: ptdss2 (105910423).
* CDP-diacylglycerol => Phosphatidylglycerophosphate. CDP-diacylglycerol + sn-Glycerol 3-phosphate <=> CMP + Phosphatidylglycerophosphate (R01801, EC 2.7.8.5). Catalysed by CDP-diacylglycerol---glycerol-3-phosphate 3-phosphatidyltransferase: pgs1 (105908602).
* CDP-diacylglycerol + Phosphatidylglycerol => Cardiolipin. Phosphatidylglycerol + CDP-diacylglycerol <=> Cardiolipin + CMP (R02030, EC 2.7.8.41). Catalysed by cardiolipin synthase (CMP-forming): crls1 (105909475).
* Monolysocardiolipin => Cardiolipin. Acyl-CoA + Monolysocardiolipin <=> CoA + Cardiolipin (R09037, EC 2.3.1.-). Catalysed by monolysocardiolipin acyltransferase: tafazzin (105900142); lysocardiolipin and lysophospholipid acyltransferase: lclat1.
* CDP-diacylglycerol => 1-Phosphatidyl-D-myo-inositol. CDP-diacylglycerol + myo-Inositol <=> CMP + 1-Phosphatidyl-D-myo-inositol (R01802, EC 2.7.8.11). Catalysed by CDP-diacylglycerol--inositol 3-phosphatidyltransferase: cdipt (105912001).
* 1-Acylglycerophosphoinositol => 1-Phosphatidyl-D-myo-inositol. Acyl-CoA + 1-Acylglycerophosphoinositol <=> CoA + 1-Phosphatidyl-D-myo-inositol (R09034, EC 2.3.1.-). Catalysed by lysocardiolipin and lysophospholipid acyltransferase: lclat1; lysophospholipid acyltransferase 7: mboat7 (105901672); lysophosphatidic acid acyltransferase / lysophosphatidylinositol acyltransferase: agpat4, agpat3.
* 1-Acyl-sn-glycero-3-phosphoserine => Phosphatidylserine. Acyl-CoA + 1-Acyl-sn-glycero-3-phosphoserine <=> CoA + Phosphatidylserine (R09035, EC 2.3.1.-). Catalysed by lysophospholipid acyltransferase: lpcat4; lysophospholipid acyltransferase 5: lpcat3; lysophospholipid acyltransferase 1/2: mboat2a, mboat1, mboat2b.
* 1-Acyl-sn-glycero-3-phosphoglycerol => Phosphatidylglycerol. Acyl-CoA + 1-Acyl-sn-glycero-3-phosphoglycerol <=> CoA + Phosphatidylglycerol (R09036, EC 2.3.1.-). Catalysed by lysophosphatidylcholine acyltransferase / lyso-PAF acetyltransferase: lpcat2, lpcat1, 105905509; lysophospholipid acyltransferase: lpcat4; lysocardiolipin and lysophospholipid acyltransferase: lclat1; lysophosphatidylglycerol acyltransferase 1: lpgat1 (105894464).

Compounds on the reference map, across all species:
Acyl-CoA; L-Serine; Acetaldehyde; sn-Glycerol 3-phosphate; Glycerone phosphate; Choline; Phosphatidylcholine; Ethanolamine; CDP-diacylglycerol; CDP-choline; Phosphatidylglycerol; Ethanolamine phosphate; Phosphatidylethanolamine; Phosphatidate; CDP-glycerol; CDP-ethanolamine; Choline phosphate; sn-Glycerol 1-phosphate; 1,2-Diacyl-sn-glycerol; sn-Glycero-3-phosphocholine; 1-Acyl-sn-glycerol 3-phosphate; 1-Phosphatidyl-D-myo-inositol; N-Methylethanolamine phosphate; sn-Glycero-3-phosphoethanolamine; Phosphatidyl-N-methylethanolamine; Acetylcholine; Phosphatidylserine; Acylglycerone phosphate; 1-Acylglycerophosphoinositol; L-Serine-phosphoethanolamine; Phosphatidylglycerophosphate; 2-Acyl-sn-glycerol 3-phosphate; 1-Acyl-sn-glycero-3-phosphocholine; 2-Acyl-sn-glycero-3-phosphocholine; Phosphatidyl-N-dimethylethanolamine; 1-Acyl-sn-glycero-3-phosphoethanolamine; 3-(O-Geranylgeranyl)-sn-glycerol 1-phosphate; 2,3-Bis-(O-geranylgeranyl)-sn-glycerol 1-phosphate; 2-Acyl-sn-glycero-3-phosphoethanolamine; 2-Acyl-sn-glycero-3-phosphoserine; Aminoacyl-phosphatidylglycerol; Cardiolipin; Triethanolamine; Diethanolamine; Phosphodimethylethanolamine; CDP-2,3-bis-(O-geranylgeranyl)-sn-glycerol; 1-Acyl-sn-glycero-3-phosphoserine; 1-Acyl-sn-glycero-3-phosphoglycerol; Monolysocardiolipin; Diacylglycerylhomoserine; Diacylglyceryl-N,N,N-trimethylhomoserine; 2,3-Bis-(O-geranylgeranyl)-sn-glycero-1-phospho-L-serine; 2,3-Bis-(O-phytanyl)-sn-glycerol 1-phosphate; Heptaprenylglyceryl phosphate; Heptaprenylglycerol; Diacetylheptaprenylglycerol

Modules complete in this genome:
* Phosphatidylcholine (PC) biosynthesis, choline => PC (M00090)
* Phosphatidylcholine (PC) biosynthesis, PE => PC (M00091)
* Phosphatidylethanolamine (PE) biosynthesis, ethanolamine => PE (M00092)

Related pathways:
* Glycolysis / Gluconeogenesis; Glycine, serine and threonine metabolism; Glycerolipid metabolism; Inositol phosphate metabolism; Glycosylphosphatidylinositol (GPI)-anchor biosynthesis; Ether lipid metabolism; Pyruvate metabolism
